# Cytoskeleton organisation > microtubular network > microtubule dynamics > cortical microtubule organisation > regulatory protein (CORD)

Organism: Aegilops tauschii
Source: MapMan bin assignment (PLAZA 5.0)

Genes assigned to this bin (5):
AET5Gv20705100, AET3Gv20005700, AET2Gv20385700, AET4Gv20719800, AET4Gv20259400

Identifier: 20.1.5.4.2
Parent bin: Cytoskeleton organisation > microtubular network > microtubule dynamics > cortical microtubule organisation
